Pathway: Arabinogalactan biosynthesis - Mycobacterium - Blastococcus brunescens
KEGG pathway bbrg00572
Organism: Blastococcus brunescens (Prokaryotes > Bacteria > Actinomycetota > Blastococcus)
Derived from the reference map by orthology, which does not show that the pathway is active here.
Class: Metabolism > Glycan biosynthesis and metabolism

Just like lipoarabinomannan (map00571), arabinogalactan (AG) is a major heteropolysaccharide found on the mycobacterium cell wall. AG consists of a linear galactan chain of galactofuranosyl (Galf) residues covalently connected to peptidoglycan (PG), with branches of three similar arabinan chains comprising arabinofuranosyl (Araf) residues. The non-reducing ends of arabinans are often covalently attached to the long fatty acids of mycolic acids. Thus, the covalently linked network of PG and mycolylated AG, termed the mycolyl-arabinogalactan-peptidoglycan (mAGP) complex, forms an exceptionally robust cell wall and provides a permeability barrier to antibiotics.

## Reactions
* Decaprenol phosphate + UDP-N-acetyl-D-glucosamine => GlcNAc-pyrophosphoryldecaprenol. UDP-N-acetyl-D-glucosamine + Decaprenol phosphate <=> UMP + GlcNAc-pyrophosphoryldecaprenol (R12075, EC 2.7.8.35). Catalysed by UDP-GlcNAc:undecaprenyl-phosphate/decaprenyl-phosphate GlcNAc-1-phosphate transferase: U6N30_22655.
* GlcNAc-pyrophosphoryldecaprenol + dTDP-L-rhamnose => Rhamnosyl-N-acetyl-glucosaminyl-decaprenyl diphosphate. dTDP-L-rhamnose + GlcNAc-pyrophosphoryldecaprenol <=> dTDP + Rhamnosyl-N-acetyl-glucosaminyl-decaprenyl diphosphate (R12077, EC 2.4.1.289). Catalysed by N-acetylglucosaminyl-diphospho-decaprenol L-rhamnosyltransferase: U6N30_23970.

## Other genes on the map
* U6N30_16440: alpha-(1->3)-arabinofuranosyltransferase family protein [K16648; EC 2.4.2.-]
